Polyketide sugar unit biosynthesis - Caldimonas thermodepolymerans
KEGG pathway sthm00523
Organism: Caldimonas thermodepolymerans (Prokaryotes > Bacteria > Betaproteobacteria > Caldimonas)
Genes are placed on KEGG's reference pathway by orthology. The organism may not use every step.
Class: Metabolism > Metabolism of terpenoids and polyketides

dTDP-L-Rha biosynthesis, Glc-1P => dTDP-L-Rha (module M00793, complete in this genome)
1) D-Glucose 1-phosphate => dTDP-glucose. dTTP + D-Glucose 1-phosphate <=> Diphosphate + dTDP-glucose (R02328, EC 2.7.7.24). Catalysed by glucose-1-phosphate thymidylyltransferase: rfbA (IS481_01290).
2) dTDP-glucose => dTDP-4-oxo-6-deoxy-D-glucose. dTDP-glucose <=> dTDP-4-oxo-6-deoxy-D-glucose + H2O (R06513, EC 4.2.1.46). Catalysed by dTDP-glucose 4,6-dehydratase: rfbB (IS481_01300).
3) dTDP-4-oxo-6-deoxy-D-glucose <=> dTDP-4-dehydro-beta-L-rhamnose (R06514, EC 5.1.3.13). Catalysed by dTDP-4-dehydrorhamnose 3,5-epimerase: rfbC (IS481_01285).
4) dTDP-4-dehydro-beta-L-rhamnose => dTDP-L-rhamnose. dTDP-L-rhamnose + NADP+ <=> dTDP-4-dehydro-beta-L-rhamnose + NADPH + H+ (R02777, EC 1.1.1.133). Catalysed by dTDP-4-dehydrorhamnose reductase: rfbD (IS481_01295).

Compounds on the reference map, across all species
D-Glucose 1-phosphate; dTDP-4-dehydro-beta-L-rhamnose; dTDP-glucose; dTDP-6-deoxy-beta-L-talose; dTDP-L-rhamnose; dTDP-4-amino-4,6-dideoxy-D-glucose; dTDP-D-glucuronate; dTDP-3,4-dioxo-2,6-dideoxy-D-glucose; dTDP-D-fucose; dTDP-4-dimethylamino-4,6-dideoxy-5-C-methyl-D-allose; dTDP-4-oxo-5-C-methyl-L-rhamnose; dTDP-4-amino-4,6-dideoxy-5-C-methyl-D-allose; dTDP-4-oxo-6-deoxy-D-glucose; dTDP-3-oxo-6-deoxy-D-glucose; dTDP-3-oxo-4,6-dideoxy-D-glucose; dTDP-3-amino-3,4,6-trideoxy-D-glucose; dTDP-D-desosamine; dTDP-6-deoxy-D-allose; dTDP-3-methyl-4-oxo-2,6-dideoxy-L-allose; dTDP-L-mycarose; Maltol; dTDP-L-megosamine; dTDP-L-olivose; dTDP-L-oleandrose; dTDP-4-oxo-2,6-dideoxy-D-glucose; dTDP-3-amino-3,6-dideoxy-D-glucose; dTDP-4-oxo-6-deoxy-D-allose; dTDP-4-oxo-2,6-dideoxy-L-mannose; dTDP-4-oxo-2,6-dideoxy-D-allose; dTDP-D-mycaminose; dTDP-3-amino-2,3,6-trideoxy-4-keto-D-glucose; dTDP-5-dimethyl-L-lyxose; dTDP-3-oxo-2,6-dideoxy-D-glucose; dTDP-2,6-dideoxy-D-kanosamine; dTDP-D-angolosamine; dTDP-4-oxo-2,3,6-trideoxy-D-glucose; dTDP-4-amino-2,3,4,6-tetradeoxy-D-glucose; dTDP-D-forosamine; dTDP-3-methyl-4-oxo-2,6-dideoxy-D-glucose; dTDP-3-amino-3,6-dideoxy-alpha-D-galactopyranose; dTDP-3-dimethylamino-3,6-dideoxy-alpha-D-galactopyranose; dTDP-3-dehydro-6-deoxy-alpha-D-galactopyranose; dTDP-3-acetamido-3,6-dideoxy-alpha-D-galactopyranose; dTDP-alpha-D-fucofuranose; dTDP-3-O-methyl-4-oxo-2,6-dideoxy-L-mannose; dTDP-3-N,N-dimethylamino-2,3,6-trideoxy-4-keto-D-glucose; dTDP-3-N,N-dimethylamino-4-oxo-2,3,6-trideoxy-L-allose; dTDP-4-hydroxyamino-4,6-dideoxy-alpha-D-glucose; dTDP-4-deoxy-4-thio-alpha-D-digitoxose; dTDP-3-O-methyl-beta-L-rhamnose; dTDP-4-oxo-alpha-D-xylose; dTDP-4-oxo-2-deoxy-alpha-D-pentos-2-ene; dTDP-4-oxo-2-deoxy-beta-L-xylose; dTDP-4-amino-2,4-dideoxy-beta-L-xylose; dTDP-4-methylamino-2,4-dideoxy-beta-L-xylose; dTDP-4-ethylamino-3-O-methyl-2,4-dideoxy-L-threo-pentopyranose; dTDP-3-methyl-4-oxo-alpha-D-ribopyranose; dTDP-madurosamine

Modules complete in this genome
dTDP-L-Rha biosynthesis, Glc-1P => dTDP-L-Rha (M00793)

Related pathways
Novobiocin biosynthesis; Amino sugar and nucleotide sugar metabolism; Streptomycin biosynthesis
